External stimuli response > gravity > sensing and signalling > transcription factor (SCR)
Carpinus fangiana, MapMan bin assignment (PLAZA 5.0)

Identifier: 26.3.1.5
Parent bin: External stimuli response > gravity > sensing and signalling

Genes assigned to this bin (1):
- Cfa016976
